# Mismatch repair - Chondrinema litorale
KEGG pathway clit03430
Organism: Chondrinema litorale (Prokaryotes > Bacteria > Bacteroidota > Chondrinema)
The steps and any description are KEGG's general ones. This genome's genes are matched to them by orthology.
Class: Genetic Information Processing > Replication and repair

[Genes]
mutS (OQ292_00135): DNA mismatch repair protein MutS [K03555]
OQ292_12850: endonuclease MutS2 [K07456]
mutL (OQ292_14545): DNA mismatch repair endonuclease MutL [K03572]
OQ292_11100: UvrD-helicase domain-containing protein [K03657; EC 5.6.2.4]
xseA (OQ292_00420): exodeoxyribonuclease VII large subunit [K03601; EC 3.1.11.6]
xseB (OQ292_00415): exodeoxyribonuclease VII small subunit [K03602; EC 3.1.11.6]
recJ (OQ292_12070): single-stranded-DNA-specific exonuclease RecJ [K07462; EC 3.1.-.-]
ssb (OQ292_08430): single-stranded DNA-binding protein [K03111]
dnaE (OQ292_04135): DNA polymerase III subunit alpha [K02337; EC 2.7.7.7]
dnaN (OQ292_02835): DNA polymerase III subunit beta [K02338; EC 2.7.7.7]
dnaX (OQ292_04290): DNA polymerase III subunit gamma/tau [K02343; EC 2.7.7.7]
holA (OQ292_01220): DNA polymerase III subunit delta [K02340; EC 2.7.7.7]
OQ292_12450: DNA polymerase III subunit delta [K02341; EC 2.7.7.7]
OQ292_08820: 3'-5' exonuclease [K02342; EC 2.7.7.7]
OQ292_10540: 3'-5' exonuclease [K02342; EC 2.7.7.7]
OQ292_13790: exonuclease domain-containing protein [K02342; EC 2.7.7.7]
ligA (OQ292_16495): NAD-dependent DNA ligase LigA [K01972; EC 6.5.1.2]
